One subsystem of AGORA2 Ralstonia insidiosa FC1138, a genome-scale metabolic model of Ralstonia insidiosa FC1138, version 2.01: 156 reactions and 53 genes (part 1 of 2).

1. 2-methylpropionyl-ACPmalonyl-[acyl-carrier-protein] C-acyltransferase (decarboxylating), EC 2.3.1.41
   2-methylpropionyl-ACP,isobutyryl-ACP + proton + Malonyl-[acyl-carrier protein] => 4-methyl-3-oxo-pentanoyl-ACP + acyl carrier protein + Carbon dioxide  (cytosol)
   Genes: (ACS15_RS24825 or ACS15_RS23735 or ACS15_RS11115 or ACS15_RS24820) and unknown gene

2. 4-methyl-3-oxo-pentanoyl-ACPNADP+ oxidoreductase, EC 1.1.1.100
   4-methyl-3-oxo-pentanoyl-ACP + proton + Nicotinamide adenine dinucleotide phosphate - reduced <=> 4-methyl-3-hydroxy-pentanoyl-ACP + Nicotinamide adenine dinucleotide phosphate  (cytosol)
   Genes: ACS15_RS21900 or ACS15_RS20730 or ACS15_RS21845 or ACS15_RS06645 or ACS15_RS22795 or ACS15_RS20680 or ACS15_RS11105 or ACS15_RS07925 or ACS15_RS21920 or ACS15_RS20690 or ACS15_RS26405 or ACS15_RS06385 or ACS15_RS16825 or ACS15_RS20580 or ACS15_RS06845 or ACS15_RS04800 or ACS15_RS02655

3. 3-methylbutanoyl-ACPmalonyl-[acyl-carrier-protein] C-acyltransferase (decarboxylating), EC 2.3.1.41
   3-methylbutanoyl-ACP,isovaleryl-ACP + proton + Malonyl-[acyl-carrier protein] => 5-methyl-3-oxo-hexanoyl-ACP + acyl carrier protein + Carbon dioxide  (cytosol)
   Genes: unknown gene and (ACS15_RS24825 or ACS15_RS23735 or ACS15_RS11115 or ACS15_RS24820)

4. 5-methyl-3-oxo-hexanoyl-ACPNADP+ oxidoreductase, EC 1.1.1.100
   5-methyl-3-oxo-hexanoyl-ACP + proton + Nicotinamide adenine dinucleotide phosphate - reduced <=> 5-methyl-3-hydroxy-hexanoyl-ACP + Nicotinamide adenine dinucleotide phosphate  (cytosol)
   Genes: ACS15_RS21900 or ACS15_RS20730 or ACS15_RS06645 or ACS15_RS21845 or ACS15_RS20680 or ACS15_RS07925 or ACS15_RS11105 or ACS15_RS22795 or ACS15_RS26405 or ACS15_RS21920 or ACS15_RS20690 or ACS15_RS06385 or ACS15_RS16825 or ACS15_RS20580 or ACS15_RS06845 or ACS15_RS04800 or ACS15_RS02655

5. 5-methyl-3-hydroxy-hexanoyl-ACP hydro-lyase, EC 4.2.1.59
   5-methyl-3-hydroxy-hexanoyl-ACP => 5-methyl-trans-hex-2-enoyl-ACP + Water  (cytosol)

6. 5mthex2eACP[c][e]:nad[c]P+ oxidoreductase (A-specific), EC 1.3.1.10
   5-methyl-trans-hex-2-enoyl-ACP + proton + Nicotinamide adenine dinucleotide phosphate - reduced => 5-methyl-hexanoyl-ACP + Nicotinamide adenine dinucleotide phosphate  (cytosol)
   Genes: ACS15_RS24495

7. 5-methyl-hexanoyl-ACPmalonyl-[acyl-carrier-protein] C-acyltransferase (decarboxylating), EC 2.3.1.41
   5-methyl-hexanoyl-ACP + proton + Malonyl-[acyl-carrier protein] => 7-methyl-3-oxo-octanoyl-ACP + acyl carrier protein + Carbon dioxide  (cytosol)
   Genes: unknown gene and (ACS15_RS24825 or ACS15_RS11115 or ACS15_RS23735 or ACS15_RS24820)

8. 7-methyl-3-oxo-octanoyl-ACPNADP+ oxidoreductase, EC 1.1.1.100
   7-methyl-3-oxo-octanoyl-ACP + proton + Nicotinamide adenine dinucleotide phosphate - reduced <=> 7-methyl-3-hydroxy-octanoyl-ACP + Nicotinamide adenine dinucleotide phosphate  (cytosol)
   Genes: ACS15_RS21900 or ACS15_RS20730 or ACS15_RS21845 or ACS15_RS06645 or ACS15_RS22795 or ACS15_RS11105 or ACS15_RS20680 or ACS15_RS07925 or ACS15_RS21920 or ACS15_RS20690 or ACS15_RS26405 or ACS15_RS06385 or ACS15_RS16825 or ACS15_RS20580 or ACS15_RS06845 or ACS15_RS04800 or ACS15_RS02655

9. 7-methyl-3-hydroxy-octanoyl-ACP hydro-lyase, EC 4.2.1.59
   7-methyl-3-hydroxy-octanoyl-ACP => 7-methyl-trans-oct-2-enoyl-ACP + Water  (cytosol)

10. 7mtoct2eACP[c][e]:nad[c]P+ oxidoreductase (A-specific), EC 1.3.1.10
   7-methyl-trans-oct-2-enoyl-ACP + proton + Nicotinamide adenine dinucleotide phosphate - reduced => 7-methyl-octanoyl-ACP + Nicotinamide adenine dinucleotide phosphate  (cytosol)
   Genes: ACS15_RS24495

11. 7-methyl-octanoyl-ACPmalonyl-[acyl-carrier-protein] C-acyltransferase (decarboxylating), EC 2.3.1.41
   7-methyl-octanoyl-ACP + proton + Malonyl-[acyl-carrier protein] => 9-methyl-3-oxo-decanoyl-ACP + acyl carrier protein + Carbon dioxide  (cytosol)
   Genes: (ACS15_RS24820 or ACS15_RS11115 or ACS15_RS23735 or ACS15_RS24825) and unknown gene

12. 9-methyl-3-oxo-decanoyl-ACPNADP+ oxidoreductase, EC 1.1.1.100
   9-methyl-3-oxo-decanoyl-ACP + proton + Nicotinamide adenine dinucleotide phosphate - reduced <=> 9-methyl-3-hydroxy-decanoyl-ACP + Nicotinamide adenine dinucleotide phosphate  (cytosol)
   Genes: ACS15_RS06385 or ACS15_RS26405 or ACS15_RS21920 or ACS15_RS20690 or ACS15_RS20680 or ACS15_RS07925 or ACS15_RS11105 or ACS15_RS22795 or ACS15_RS06645 or ACS15_RS21845 or ACS15_RS20730 or ACS15_RS21900 or ACS15_RS02655 or ACS15_RS04800 or ACS15_RS06845 or ACS15_RS20580 or ACS15_RS16825

13. 9-methyl-3-hydroxy-decanoyl-ACP hydro-lyase, EC 4.2.1.59
   9-methyl-3-hydroxy-decanoyl-ACP => 9-methyl-trans-dec-2-enoyl-ACP + Water  (cytosol)

14. 9mtdec2eACP[c][e]:nad[c]P+ oxidoreductase (A-specific, EC 1.3.1.10
   9-methyl-trans-dec-2-enoyl-ACP + proton + Nicotinamide adenine dinucleotide phosphate - reduced => 9-methyl-decanoyl-ACP + Nicotinamide adenine dinucleotide phosphate  (cytosol)
   Genes: ACS15_RS24495

15. 9-methyl-decanoyl-ACPmalonyl-[acyl-carrier-protein] C-acyltransferase (decarboxylating), EC 2.3.1.41
   9-methyl-decanoyl-ACP + proton + Malonyl-[acyl-carrier protein] => 11-methyl-3-oxo-dodecanoyl-ACP + acyl carrier protein + Carbon dioxide  (cytosol)
   Genes: (ACS15_RS24825 or ACS15_RS23735 or ACS15_RS11115 or ACS15_RS24820) and unknown gene

16. 11-methyl-3-oxo-dodecanoyl-ACPNADP+ oxidoreductase, EC 1.1.1.100
   11-methyl-3-oxo-dodecanoyl-ACP + proton + Nicotinamide adenine dinucleotide phosphate - reduced <=> 11-methyl-3-hydroxy-dodecanoyl-ACP + Nicotinamide adenine dinucleotide phosphate  (cytosol)
   Genes: ACS15_RS02655 or ACS15_RS04800 or ACS15_RS20580 or ACS15_RS06845 or ACS15_RS16825 or ACS15_RS06385 or ACS15_RS11105 or ACS15_RS20680 or ACS15_RS07925 or ACS15_RS22795 or ACS15_RS26405 or ACS15_RS21920 or ACS15_RS20690 or ACS15_RS20730 or ACS15_RS06645 or ACS15_RS21845 or ACS15_RS21900

17. 11-methyl-3-hydroxy-dodecanoyl-ACP hydro-lyase, EC 4.2.1.59
   11-methyl-3-hydroxy-dodecanoyl-ACP => 11-methyl-trans-dodec-2-enoyl-ACP + Water  (cytosol)

18. 11mtddec2eACP[c][e]:nad[c]P+ oxidoreductase (A-specific), EC 1.3.1.10
   11-methyl-trans-dodec-2-enoyl-ACP + proton + Nicotinamide adenine dinucleotide phosphate - reduced => 11-methyl-dodecanoyl-ACP + Nicotinamide adenine dinucleotide phosphate  (cytosol)
   Genes: ACS15_RS24495

19. 11-methyl-dodecanoyl-ACPmalonyl-[acyl-carrier-protein] C-acyltransferase (decarboxylating), EC 2.3.1.41
   11-methyl-dodecanoyl-ACP + proton + Malonyl-[acyl-carrier protein] => 13-methyl-3-oxo-tetra-decanoyl-ACP + acyl carrier protein + Carbon dioxide  (cytosol)
   Genes: (ACS15_RS24820 or ACS15_RS24825 or ACS15_RS23735 or ACS15_RS11115) and unknown gene

20. 13-methyl-3-oxo-tetra-decanoyl-ACPNADP+ oxidoreductase, EC 1.1.1.100
   13-methyl-3-oxo-tetra-decanoyl-ACP + proton + Nicotinamide adenine dinucleotide phosphate - reduced <=> 13-methyl-3-hydroxy-tetra-decanoyl-ACP + Nicotinamide adenine dinucleotide phosphate  (cytosol)
   Genes: ACS15_RS22795 or ACS15_RS20680 or ACS15_RS07925 or ACS15_RS11105 or ACS15_RS20690 or ACS15_RS21920 or ACS15_RS26405 or ACS15_RS06385 or ACS15_RS21900 or ACS15_RS20730 or ACS15_RS21845 or ACS15_RS06645 or ACS15_RS04800 or ACS15_RS02655 or ACS15_RS16825 or ACS15_RS20580 or ACS15_RS06845

21. 13-methyl-3-hydroxy-tetra-decanoyl-ACP hydro-lyase, EC 4.2.1.59
   13-methyl-3-hydroxy-tetra-decanoyl-ACP => 13-methyl-trans-tetra-dec-2-enoyl-ACP + Water  (cytosol)

22. 13mtmrs2eACP[c][e]:nad[c]P+ oxidoreductase (A-specific), EC 1.3.1.10
   13-methyl-trans-tetra-dec-2-enoyl-ACP + proton + Nicotinamide adenine dinucleotide phosphate - reduced => 13-methyl-tetra-decanoyl-ACP + Nicotinamide adenine dinucleotide phosphate  (cytosol)
   Genes: ACS15_RS24495

23. 13-methyl-tetra-decanoyl-ACPmalonyl-[acyl-carrier-protein] C-acyltransferase (decarboxylating), EC 2.3.1.41
   13-methyl-tetra-decanoyl-ACP + proton + Malonyl-[acyl-carrier protein] => 15-methyl-3-oxo-hexa-decanoyl-ACP + acyl carrier protein + Carbon dioxide  (cytosol)
   Genes: (ACS15_RS24820 or ACS15_RS24825 or ACS15_RS11115 or ACS15_RS23735) and unknown gene

24. 15-methyl-3-oxo-hexa-decanoyl-ACPNADP+ oxidoreductase, EC 1.1.1.100
   15-methyl-3-oxo-hexa-decanoyl-ACP + proton + Nicotinamide adenine dinucleotide phosphate - reduced <=> 15-methyl-3-hydroxy-hexa-decanoyl-ACP + Nicotinamide adenine dinucleotide phosphate  (cytosol)
   Genes: ACS15_RS04800 or ACS15_RS02655 or ACS15_RS16825 or ACS15_RS06845 or ACS15_RS20580 or ACS15_RS26405 or ACS15_RS21920 or ACS15_RS20690 or ACS15_RS11105 or ACS15_RS20680 or ACS15_RS07925 or ACS15_RS22795 or ACS15_RS06385 or ACS15_RS21900 or ACS15_RS06645 or ACS15_RS21845 or ACS15_RS20730

25. 15-methyl-3-hydroxy-hexa-decanoyl-ACP hydro-lyase, EC 4.2.1.59
   15-methyl-3-hydroxy-hexa-decanoyl-ACP => 15-methyl-trans-hexa-dec-2-enoyl-ACP + Water  (cytosol)

26. 15mtpalm2eACP[c][e]:nad[c]P+ oxidoreductase (A-specific), EC 1.3.1.10
   15-methyl-trans-hexa-dec-2-enoyl-ACP + proton + Nicotinamide adenine dinucleotide phosphate - reduced => 15-methyl-hexa-decanoyl-ACP + Nicotinamide adenine dinucleotide phosphate  (cytosol)
   Genes: ACS15_RS24495

27. 15-methyl-trans-hexa-dec-2-enoyl-ACPNAD+ oxidoreductase (A-specific), EC 1.3.1.9
   15-methyl-trans-hexa-dec-2-enoyl-ACP + proton + Nicotinamide adenine dinucleotide - reduced => 15-methyl-hexa-decanoyl-ACP + Nicotinamide adenine dinucleotide  (cytosol)
   Genes: ACS15_RS10405

28. 13-methyl-trans-tetra-dec-2-enoyl-ACPNAD+ oxidoreductase (A-specific), EC 1.3.1.9
   13-methyl-trans-tetra-dec-2-enoyl-ACP + proton + Nicotinamide adenine dinucleotide - reduced => 13-methyl-tetra-decanoyl-ACP + Nicotinamide adenine dinucleotide  (cytosol)
   Genes: ACS15_RS10405

29. 11-methyl-trans-dodec-2-enoyl-ACPNAD+ oxidoreductase (A-specific), EC 1.3.1.9
   11-methyl-trans-dodec-2-enoyl-ACP + proton + Nicotinamide adenine dinucleotide - reduced => 11-methyl-dodecanoyl-ACP + Nicotinamide adenine dinucleotide  (cytosol)
   Genes: ACS15_RS10405

30. 9-methyl-trans-dec-2-enoyl-ACPNAD+ oxidoreductase (A-specific), EC 1.3.1.9
   9-methyl-trans-dec-2-enoyl-ACP + proton + Nicotinamide adenine dinucleotide - reduced => 9-methyl-decanoyl-ACP + Nicotinamide adenine dinucleotide  (cytosol)
   Genes: ACS15_RS10405

31. 7-methyl-trans-oct-2-enoyl-ACPNAD+ oxidoreductase (A-specific), EC 1.3.1.9
   7-methyl-trans-oct-2-enoyl-ACP + proton + Nicotinamide adenine dinucleotide - reduced => 7-methyl-octanoyl-ACP + Nicotinamide adenine dinucleotide  (cytosol)
   Genes: ACS15_RS10405

32. 5-methyl-trans-hex-2-enoyl-ACPNAD+ oxidoreductase (A-specific), EC 1.3.1.9
   5-methyl-trans-hex-2-enoyl-ACP + proton + Nicotinamide adenine dinucleotide - reduced => 5-methyl-hexanoyl-ACP + Nicotinamide adenine dinucleotide  (cytosol)
   Genes: ACS15_RS10405

33. 4-methyl-3-oxo-hexanoyl-ACPmalonyl-[acyl-carrier-protein] C-acyltransferase (decarboxylating), EC 2.3.1.41
   2-methylbutanoyl-ACP,2-methylbutyryl-ACP + proton + Malonyl-[acyl-carrier protein] => 4-methyl-3-oxo-hexanoyl-ACP + acyl carrier protein + Carbon dioxide  (cytosol)
   Genes: (ACS15_RS11115 or ACS15_RS23735 or ACS15_RS24825 or ACS15_RS24820) and unknown gene

34. 4-methyl-3-oxo-hexanoyl-ACPNADP+ oxidoreductase, EC 1.1.1.100
   4-methyl-3-oxo-hexanoyl-ACP + proton + Nicotinamide adenine dinucleotide phosphate - reduced <=> 4-methyl-3-hydroxy-hexanoyl-ACP + Nicotinamide adenine dinucleotide phosphate  (cytosol)
   Genes: ACS15_RS06385 or ACS15_RS22795 or ACS15_RS20680 or ACS15_RS07925 or ACS15_RS11105 or ACS15_RS21920 or ACS15_RS20690 or ACS15_RS26405 or ACS15_RS20730 or ACS15_RS21845 or ACS15_RS06645 or ACS15_RS21900 or ACS15_RS02655 or ACS15_RS04800 or ACS15_RS20580 or ACS15_RS06845 or ACS15_RS16825

35. 4-methyl-3-hydroxy-hexanoyl-ACP hydro-lyase, EC 4.2.1.59
   4-methyl-3-hydroxy-hexanoyl-ACP => 4-methyl-trans-hex-2-enoyl-ACP + Water  (cytosol)

36. 4mthex2eACP[c][e]:nad[c]P+ oxidoreductase (A-specific), EC 1.3.1.10
   4-methyl-trans-hex-2-enoyl-ACP + proton + Nicotinamide adenine dinucleotide phosphate - reduced => 4-methyl-hexanoyl-ACP + Nicotinamide adenine dinucleotide phosphate  (cytosol)
   Genes: ACS15_RS24495

37. 4-methyl-hexanoyl-ACPmalonyl-[acyl-carrier-protein] C-acyltransferase (decarboxylating), EC 2.3.1.41
   4-methyl-hexanoyl-ACP + proton + Malonyl-[acyl-carrier protein] => 6-methyl-3-oxo-octanoyl-ACP + acyl carrier protein + Carbon dioxide  (cytosol)
   Genes: unknown gene and (ACS15_RS24820 or ACS15_RS11115 or ACS15_RS23735 or ACS15_RS24825)

38. 6-methyl-3-oxo-octanoyl-ACPNADP+ oxidoreductase, EC 1.1.1.100
   6-methyl-3-oxo-octanoyl-ACP + proton + Nicotinamide adenine dinucleotide phosphate - reduced <=> 6-methyl-3-hydroxy-octanoyl-ACP + Nicotinamide adenine dinucleotide phosphate  (cytosol)
   Genes: ACS15_RS21845 or ACS15_RS06645 or ACS15_RS20730 or ACS15_RS21900 or ACS15_RS06385 or ACS15_RS21920 or ACS15_RS20690 or ACS15_RS26405 or ACS15_RS22795 or ACS15_RS20680 or ACS15_RS07925 or ACS15_RS11105 or ACS15_RS06845 or ACS15_RS20580 or ACS15_RS16825 or ACS15_RS02655 or ACS15_RS04800

39. 6-methyl-3-hydroxy-octanoyl-ACP hydro-lyase, EC 4.2.1.59
   6-methyl-3-hydroxy-octanoyl-ACP => 6-methyl-trans-oct-2-enoyl-ACP + Water  (cytosol)

40. 6mtoct2eACP[c][e]:nad[c]P+ oxidoreductase (A-specific), EC 1.3.1.10
   6-methyl-trans-oct-2-enoyl-ACP + proton + Nicotinamide adenine dinucleotide phosphate - reduced => 6-methyl-octanoyl-ACP + Nicotinamide adenine dinucleotide phosphate  (cytosol)
   Genes: ACS15_RS24495

41. 6-methyl-octanoyl-ACPmalonyl-[acyl-carrier-protein] C-acyltransferase (decarboxylating), EC 2.3.1.41
   6-methyl-octanoyl-ACP + proton + Malonyl-[acyl-carrier protein] => 8-methyl-3-oxo-decanoyl-ACP + acyl carrier protein + Carbon dioxide  (cytosol)
   Genes: (ACS15_RS24820 or ACS15_RS23735 or ACS15_RS11115 or ACS15_RS24825) and unknown gene

42. 8-methyl-3-oxo-decanoyl-ACPNADP+ oxidoreductase, EC 1.1.1.100
   8-methyl-3-oxo-decanoyl-ACP + proton + Nicotinamide adenine dinucleotide phosphate - reduced <=> 8-methyl-3-hydroxy-decanoyl-ACP + Nicotinamide adenine dinucleotide phosphate  (cytosol)
   Genes: ACS15_RS06845 or ACS15_RS20580 or ACS15_RS16825 or ACS15_RS02655 or ACS15_RS04800 or ACS15_RS06645 or ACS15_RS21845 or ACS15_RS20730 or ACS15_RS21900 or ACS15_RS06385 or ACS15_RS26405 or ACS15_RS21920 or ACS15_RS20690 or ACS15_RS20680 or ACS15_RS11105 or ACS15_RS07925 or ACS15_RS22795

43. 8-methyl-3-hydroxy-decanoyl-ACP hydro-lyase, EC 4.2.1.59
   8-methyl-3-hydroxy-decanoyl-ACP => 8-methyl-trans-dec-2-enoyl-ACP + Water  (cytosol)

44. 8mtdec2eACP[c][e]:nad[c]P+ oxidoreductase (A-specific), EC 1.3.1.10
   8-methyl-trans-dec-2-enoyl-ACP + proton + Nicotinamide adenine dinucleotide phosphate - reduced => 8-methyl-decanoyl-ACP + Nicotinamide adenine dinucleotide phosphate  (cytosol)
   Genes: ACS15_RS24495

45. 8-methyl-decanoyl-ACPmalonyl-[acyl-carrier-protein] C-acyltransferase (decarboxylating), EC 2.3.1.41
   8-methyl-decanoyl-ACP + proton + Malonyl-[acyl-carrier protein] => 10-methyl-3-oxo-dodecanoyl-ACP + acyl carrier protein + Carbon dioxide  (cytosol)
   Genes: unknown gene and (ACS15_RS11115 or ACS15_RS23735 or ACS15_RS24825 or ACS15_RS24820)

46. 10-methyl-3-oxo-dodecanoyl-ACPNADP+ oxidoreductase, EC 1.1.1.100
   10-methyl-3-oxo-dodecanoyl-ACP + proton + Nicotinamide adenine dinucleotide phosphate - reduced <=> 10-methyl-3-hydroxy-dodecanoyl-ACP + Nicotinamide adenine dinucleotide phosphate  (cytosol)
   Genes: ACS15_RS26405 or ACS15_RS20690 or ACS15_RS21920 or ACS15_RS20680 or ACS15_RS11105 or ACS15_RS07925 or ACS15_RS22795 or ACS15_RS06385 or ACS15_RS21900 or ACS15_RS06645 or ACS15_RS21845 or ACS15_RS20730 or ACS15_RS04800 or ACS15_RS02655 or ACS15_RS16825 or ACS15_RS06845 or ACS15_RS20580

47. 10-methyl-3-hydroxy-dodecanoyl-ACP hydro-lyase, EC 4.2.1.59
   10-methyl-3-hydroxy-dodecanoyl-ACP => 10-methyl-trans-dodec-2-enoyl-ACP + Water  (cytosol)

48. 10mtddec2eACP[c][e]:nad[c]P+ oxidoreductase (A-specific), EC 1.3.1.10
   10-methyl-trans-dodec-2-enoyl-ACP + proton + Nicotinamide adenine dinucleotide phosphate - reduced => 10-methyl-dodecanoyl-ACP + Nicotinamide adenine dinucleotide phosphate  (cytosol)
   Genes: ACS15_RS24495

49. 10-methyl-dodecanoyl-ACPmalonyl-[acyl-carrier-protein] C-acyltransferase (decarboxylating), EC 2.3.1.41
   10-methyl-dodecanoyl-ACP + proton + Malonyl-[acyl-carrier protein] => 12-methyl-3-oxo-tetra-decanoyl-ACP + acyl carrier protein + Carbon dioxide  (cytosol)
   Genes: (ACS15_RS24820 or ACS15_RS24825 or ACS15_RS11115 or ACS15_RS23735) and unknown gene

50. 12-methyl-3-oxo-tetra-decanoyl-ACPNADP+ oxidoreductase, EC 1.1.1.100
   12-methyl-3-oxo-tetra-decanoyl-ACP + proton + Nicotinamide adenine dinucleotide phosphate - reduced <=> 12-methyl-3-hydroxy-tetra-decanoyl-ACP + Nicotinamide adenine dinucleotide phosphate  (cytosol)
   Genes: ACS15_RS21900 or ACS15_RS20730 or ACS15_RS21845 or ACS15_RS06645 or ACS15_RS22795 or ACS15_RS07925 or ACS15_RS20680 or ACS15_RS11105 or ACS15_RS20690 or ACS15_RS21920 or ACS15_RS26405 or ACS15_RS06385 or ACS15_RS16825 or ACS15_RS20580 or ACS15_RS06845 or ACS15_RS04800 or ACS15_RS02655

51. 12-methyl-3-hydroxy-tetra-decanoyl-ACP hydro-lyase, EC 4.2.1.59
   12-methyl-3-hydroxy-tetra-decanoyl-ACP => 12-methyl-trans-tetra-dec-2-enoyl-ACP + Water  (cytosol)

52. 12mtmrs2eACP[c][e]:nad[c]P+ oxidoreductase (A-specific), EC 1.3.1.10
   12-methyl-trans-tetra-dec-2-enoyl-ACP + proton + Nicotinamide adenine dinucleotide phosphate - reduced => 12-methyl-tetra-decanoyl-ACP + Nicotinamide adenine dinucleotide phosphate  (cytosol)
   Genes: ACS15_RS24495

53. 12-methyl-tetra-decanoyl-ACPmalonyl-[acyl-carrier-protein] C-acyltransferase (decarboxylating), EC 2.3.1.41
   12-methyl-tetra-decanoyl-ACP + proton + Malonyl-[acyl-carrier protein] => 14-methyl-3-oxo-hexa-decanoyl-ACP + acyl carrier protein + Carbon dioxide  (cytosol)
   Genes: (ACS15_RS24820 or ACS15_RS24825 or ACS15_RS11115 or ACS15_RS23735) and unknown gene

54. 14-methyl-3-oxo-hexa-decanoyl-ACPNADP+ oxidoreductase, EC 1.1.1.100
   14-methyl-3-oxo-hexa-decanoyl-ACP + proton + Nicotinamide adenine dinucleotide phosphate - reduced <=> 14-methyl-3-hydroxy-hexa-decanoyl-ACP + Nicotinamide adenine dinucleotide phosphate  (cytosol)
   Genes: ACS15_RS04800 or ACS15_RS02655 or ACS15_RS16825 or ACS15_RS06845 or ACS15_RS20580 or ACS15_RS26405 or ACS15_RS21920 or ACS15_RS20690 or ACS15_RS07925 or ACS15_RS20680 or ACS15_RS11105 or ACS15_RS22795 or ACS15_RS06385 or ACS15_RS21900 or ACS15_RS06645 or ACS15_RS21845 or ACS15_RS20730

55. 14-methyl-3-hydroxy-hexa-decanoyl-ACP hydro-lyase, EC 4.2.1.59
   14-methyl-3-hydroxy-hexa-decanoyl-ACP => 14-methyl-trans-hexa-dec-2-enoyl-ACP + Water  (cytosol)

56. 14mtpalm2eACP[c][e]:nad[c]P+ oxidoreductase (A-specific), EC 1.3.1.10
   14-methyl-trans-hexa-dec-2-enoyl-ACP + proton + Nicotinamide adenine dinucleotide phosphate - reduced => 14-methyl-hexa-decanoyl-ACP + Nicotinamide adenine dinucleotide phosphate  (cytosol)
   Genes: ACS15_RS24495

57. 14-methyl-trans-hexa-dec-2-enoyl-ACPNAD+ oxidoreductase (A-specific), EC 1.3.1.9
   14-methyl-trans-hexa-dec-2-enoyl-ACP + proton + Nicotinamide adenine dinucleotide - reduced => 14-methyl-hexa-decanoyl-ACP + Nicotinamide adenine dinucleotide  (cytosol)
   Genes: ACS15_RS10405

58. 12-methyl-trans-tetra-dec-2-enoyl-ACPNAD+ oxidoreductase (A-specific), EC 1.3.1.9
   12-methyl-trans-tetra-dec-2-enoyl-ACP + proton + Nicotinamide adenine dinucleotide - reduced => 12-methyl-tetra-decanoyl-ACP + Nicotinamide adenine dinucleotide  (cytosol)
   Genes: ACS15_RS10405

59. 10-methyl-trans-dodec-2-enoyl-ACPNAD+ oxidoreductase (A-specific), EC 1.3.1.9
   10-methyl-trans-dodec-2-enoyl-ACP + proton + Nicotinamide adenine dinucleotide - reduced => 10-methyl-dodecanoyl-ACP + Nicotinamide adenine dinucleotide  (cytosol)
   Genes: ACS15_RS10405

60. 8-methyl-trans-dec-2-enoyl-ACPNAD+ oxidoreductase (A-specific), EC 1.3.1.9
   8-methyl-trans-dec-2-enoyl-ACP + proton + Nicotinamide adenine dinucleotide - reduced => 8-methyl-decanoyl-ACP + Nicotinamide adenine dinucleotide  (cytosol)
   Genes: ACS15_RS10405

61. 6-methyl-trans-oct-2-enoyl-ACPNAD+ oxidoreductase (A-specific), EC 1.3.1.9
   6-methyl-trans-oct-2-enoyl-ACP + proton + Nicotinamide adenine dinucleotide - reduced => 6-methyl-octanoyl-ACP + Nicotinamide adenine dinucleotide  (cytosol)
   Genes: ACS15_RS10405

62. 4-methyl-trans-hex-2-enoyl-ACPNAD+ oxidoreductase (A-specific), EC 1.3.1.9
   4-methyl-trans-hex-2-enoyl-ACP + proton + Nicotinamide adenine dinucleotide - reduced => 4-methyl-hexanoyl-ACP + Nicotinamide adenine dinucleotide  (cytosol)
   Genes: ACS15_RS10405

63. 10mtundec2eACP[c][e]:nad[c]P+ oxidoreductase (A-specific), EC 1.3.1.10
   10-methyl-trans-undec-2-enoyl-ACP + proton + Nicotinamide adenine dinucleotide phosphate - reduced => 10-methyl-undecanoyl-ACP + Nicotinamide adenine dinucleotide phosphate  (cytosol)
   Genes: ACS15_RS24495

64. 10-methyl-undecanoyl-ACPmalonyl-[acyl-carrier-protein] C-acyltransferase (decarboxylating), EC 2.3.1.41
   10-methyl-undecanoyl-ACP + proton + Malonyl-[acyl-carrier protein] => 12-methyl-3-oxo-tridecanoyl-ACP + acyl carrier protein + Carbon dioxide  (cytosol)
   Genes: unknown gene and (ACS15_RS24820 or ACS15_RS11115 or ACS15_RS23735 or ACS15_RS24825)

65. 12-methyl-3-oxo-tridecanoyl-ACPNADP+ oxidoreductase, EC 1.1.1.100
   12-methyl-3-oxo-tridecanoyl-ACP + proton + Nicotinamide adenine dinucleotide phosphate - reduced <=> 12-methyl-3-hydroxy-tridecanoyl-ACP + Nicotinamide adenine dinucleotide phosphate  (cytosol)
   Genes: ACS15_RS06645 or ACS15_RS21845 or ACS15_RS20730 or ACS15_RS21900 or ACS15_RS06385 or ACS15_RS26405 or ACS15_RS21920 or ACS15_RS20690 or ACS15_RS11105 or ACS15_RS20680 or ACS15_RS07925 or ACS15_RS22795 or ACS15_RS06845 or ACS15_RS20580 or ACS15_RS16825 or ACS15_RS02655 or ACS15_RS04800

66. 10-methyl-trans-undec-2-enoyl-ACPNAD+ oxidoreductase (A-specific), EC 1.3.1.9
   10-methyl-trans-undec-2-enoyl-ACP + proton + Nicotinamide adenine dinucleotide - reduced => 10-methyl-undecanoyl-ACP + Nicotinamide adenine dinucleotide  (cytosol)
   Genes: ACS15_RS10405

67. 12mttritec2eACP[c][e]:nad[c]P+ oxidoreductase (A-specific), EC 1.3.1.10
   12-methyl-trans-tridec-2-enoyl-ACP + proton + Nicotinamide adenine dinucleotide phosphate - reduced => 12-methyl-tridecanoyl-ACP + Nicotinamide adenine dinucleotide phosphate  (cytosol)
   Genes: ACS15_RS24495

68. 12-methyl-tridecanoyl-ACPmalonyl-[acyl-carrier-protein] C-acyltransferase (decarboxylating), EC 2.3.1.41
   12-methyl-tridecanoyl-ACP + proton + Malonyl-[acyl-carrier protein] => 14-methyl-3-oxo-pentadecanoyl-ACP + acyl carrier protein + Carbon dioxide  (cytosol)
   Genes: (ACS15_RS24820 or ACS15_RS24825 or ACS15_RS23735 or ACS15_RS11115) and unknown gene

69. 14-methyl-3-oxo-pentadecanoyl-ACPNADP+ oxidoreductase, EC 1.1.1.100
   14-methyl-3-oxo-pentadecanoyl-ACP + proton + Nicotinamide adenine dinucleotide phosphate - reduced <=> 14-methyl-3-hydroxy-pentadecanoyl-ACP + Nicotinamide adenine dinucleotide phosphate  (cytosol)
   Genes: ACS15_RS21900 or ACS15_RS06645 or ACS15_RS21845 or ACS15_RS20730 or ACS15_RS26405 or ACS15_RS21920 or ACS15_RS20690 or ACS15_RS20680 or ACS15_RS11105 or ACS15_RS07925 or ACS15_RS22795 or ACS15_RS06385 or ACS15_RS16825 or ACS15_RS06845 or ACS15_RS20580 or ACS15_RS04800 or ACS15_RS02655

70. 12-methyl-trans-tridec-2-enoyl-ACPNAD+ oxidoreductase (A-specific), EC 1.3.1.9
   12-methyl-trans-tridec-2-enoyl-ACP + proton + Nicotinamide adenine dinucleotide - reduced => 12-methyl-tridecanoyl-ACP + Nicotinamide adenine dinucleotide  (cytosol)
   Genes: ACS15_RS10405

71. 14mtpentdec2eACP[c][e]:nad[c]P+ oxidoreductase (A-specific), EC 1.3.1.10
   14-methyl-trans-pentadec-2-enoyl-ACP + proton + Nicotinamide adenine dinucleotide phosphate - reduced => 14-methyl-pentadecanoyl-ACP + Nicotinamide adenine dinucleotide phosphate  (cytosol)
   Genes: ACS15_RS24495

72. 14-methyl-trans-pentadec-2-enoyl-ACPNAD+ oxidoreductase (A-specific), EC 1.3.1.9
   14-methyl-trans-pentadec-2-enoyl-ACP + proton + Nicotinamide adenine dinucleotide - reduced => 14-methyl-pentadecanoyl-ACP + Nicotinamide adenine dinucleotide  (cytosol)
   Genes: ACS15_RS10405

73. enoyl-[acyl-carrier-protein] reductase (NADH) (n-C16:0), EC 1.3.1.9
   proton + Nicotinamide adenine dinucleotide - reduced + trans-Hexadec-2-enoyl-[acyl-carrier protein] => Nicotinamide adenine dinucleotide + Palmitoyl-ACP (n-C16:0ACP)  (cytosol)
   Genes: ACS15_RS10405

74. 3-oxoacyl-[acyl-carrier-protein] synthase (n-C18:0), EC 2.3.1.41
   proton + Malonyl-[acyl-carrier protein] + Palmitoyl-ACP (n-C16:0ACP) => 3-Oxooctadecanoyl-[acyl-carrier protein] + acyl carrier protein + Carbon dioxide  (cytosol)
   Genes: (ACS15_RS24820 or ACS15_RS11115 or ACS15_RS23735 or ACS15_RS24825) and unknown gene

75. 3-oxoacyl-[acyl-carrier-protein] reductase (n-C18:0), EC 1.1.1.100
   3-Oxooctadecanoyl-[acyl-carrier protein] + proton + Nicotinamide adenine dinucleotide phosphate - reduced <=> (R)-3-Hydroxyoctadecanoyl-[acyl-carrier protein] + Nicotinamide adenine dinucleotide phosphate  (cytosol)
   Genes: ACS15_RS06845 or ACS15_RS20580 or ACS15_RS16825 or ACS15_RS02655 or ACS15_RS04800 or ACS15_RS21845 or ACS15_RS06645 or ACS15_RS20730 or ACS15_RS21900 or ACS15_RS06385 or ACS15_RS21920 or ACS15_RS20690 or ACS15_RS26405 or ACS15_RS22795 or ACS15_RS11105 or ACS15_RS20680 or ACS15_RS07925

76. 3-hydroxyacyl-[acyl-carrier-protein] dehydratase (n-C18:0), EC 4.2.1.59
   (R)-3-Hydroxyoctadecanoyl-[acyl-carrier protein] => Water + trans-octadec-2-enoyl-[acyl-carrier protein]  (cytosol)

77. enoyl-[acyl-carrier-protein] reductase (NADH) (n-C18:0), EC 1.3.1.9
   proton + Nicotinamide adenine dinucleotide - reduced + trans-octadec-2-enoyl-[acyl-carrier protein] => Nicotinamide adenine dinucleotide + Octadecanoyl-ACP (n-C18:0ACP)  (cytosol)
   Genes: ACS15_RS10405

78. enoyl-[acyl-carrier-protein] reductase (NADPH) (n-C18:0), EC 1.3.1.10
   proton + Nicotinamide adenine dinucleotide phosphate - reduced + trans-octadec-2-enoyl-[acyl-carrier protein] => Nicotinamide adenine dinucleotide phosphate + Octadecanoyl-ACP (n-C18:0ACP)  (cytosol)
   Genes: ACS15_RS24495

79. enoyl-[acyl-carrier-protein] reductase (NADPH) (n-C16:0), EC 1.3.1.10
   proton + Nicotinamide adenine dinucleotide phosphate - reduced + trans-Hexadec-2-enoyl-[acyl-carrier protein] => Nicotinamide adenine dinucleotide phosphate + Palmitoyl-ACP (n-C16:0ACP)  (cytosol)
   Genes: ACS15_RS24495

80. 4mtpent2eACP[c][e]:nad[c]P+ oxidoreductase (A-specific), EC 1.3.1.10
   4-methyl-trans-pent-2-enoyl-ACP + proton + Nicotinamide adenine dinucleotide phosphate - reduced => 4-methyl-pentanoyl-ACP + Nicotinamide adenine dinucleotide phosphate  (cytosol)
   Genes: ACS15_RS24495

Subsystem: Fatty acid synthesis